A KEGG organism pathway
Organism: Providencia stuartii MRSN 2154 (Prokaryotes > Bacteria > Enterobacteria > Providencia)
Projected from a reference pathway through KEGG orthologs, so not all of it need apply to this organism.

[Reactions]
L-Tyrosine <=> 3-(4-Hydroxyphenyl)pyruvate. L-Tyrosine + 2-Oxoglutarate <=> 3-(4-Hydroxyphenyl)pyruvate + L-Glutamate (R00734, EC 2.6.1.1, 2.6.1.57, 2.6.1.9). Catalysed by aspartate aminotransferase: S70_17215; histidinol-phosphate aminotransferase: S70_01380, S70_16330; aromatic-amino-acid transaminase: S70_07945.
Prephenate => 3-(4-Hydroxyphenyl)pyruvate. Prephenate + NAD+ <=> 3-(4-Hydroxyphenyl)pyruvate + CO2 + NADH + H+ (R01728, EC 1.3.1.12). Catalysed by chorismate mutase / prephenate dehydrogenase: tyrA (S70_05795).

The pathway described above: Novobiocin biosynthesis - Providencia stuartii MRSN 2154
KEGG pathway psi00401
Class: Metabolism > Biosynthesis of other secondary metabolites
